Organism: Trichormus variabilis ATCC 29413. Proteins placed by automatic annotation (unreviewed entries).

Sub-pathway: (S)-tetrahydrodipicolinate from L-aspartate
Step 1 of 4: aspartate kinase (EC 2.7.2.4). Genes: Ava_3642 (Q3M6Y8)
  L-aspartate + ATP = 4-phospho-L-aspartate + ADP [RHEA:23776]
Step 2 of 4: aspartate-semialdehyde dehydrogenase (EC 1.2.1.11). Genes: asd (Ava_3606, Q3M724)
  L-aspartate 4-semialdehyde + phosphate + NADP(+) = 4-phospho-L-aspartate + NADPH + H(+) [RHEA:24284]
Step 3 of 4: 4-hydroxy-tetrahydrodipicolinate synthase (EC 4.3.3.7). Genes: dapA (Ava_3607, Q3M723)
  L-aspartate 4-semialdehyde + pyruvate = (2S,4S)-4-hydroxy-2,3,4,5-tetrahydrodipicolinate + H2O + H(+) [RHEA:34171]

Sub-pathway: DL-2,6-diaminopimelate from LL-2,6-diaminopimelate
Step 1 of 1: diaminopimelate epimerase (EC 5.1.1.7). Genes: dapF (Ava_3088, Q3M8I9), dapF (Ava_2112, Q3MBA2)
  (2S,6S)-2,6-diaminopimelate = meso-2,6-diaminopimelate [RHEA:15393]

Sub-pathway: L-lysine from DL-2,6-diaminopimelate
Step 1 of 1: diaminopimelate decarboxylase (EC 4.1.1.20). Genes: lysA (Ava_0912, Q3MEQ0)
  meso-2,6-diaminopimelate + H(+) = L-lysine + CO2 [RHEA:15101]

Pathway: L-lysine biosynthesis via DAP pathway (amino-acid biosynthesis) in Trichormus variabilis ATCC 29413.
